IMP biosynthesis via salvage pathway in Macrococcoides goetzii

Class: Purine metabolism. Proteins placed by automatic annotation (unreviewed entries).

Sub-pathway: IMP from hypoxanthine
Step 1 of 1: hypoxanthine phosphoribosyltransferase (EC 2.4.2.8). Genes: hpt (BFS35_013045, A0A395G4Q9)
  GMP + diphosphate = guanine + 5-phospho-alpha-D-ribose 1-diphosphate [RHEA:25424]
  IMP + diphosphate = hypoxanthine + 5-phospho-alpha-D-ribose 1-diphosphate [RHEA:17973]
